L-lysine biosynthesis via AAA pathway in Fusarium mundagurra

Class: Amino-acid biosynthesis. Proteins placed by automatic annotation (unreviewed entries).

Sub-pathway: L-alpha-aminoadipate from 2-oxoglutarate
Step 3 of 5: homoaconitate hydratase (EC 4.2.1.36). Genes: FMUND_14467 (A0A8H6D1J9), FMUND_12237 (A0A8H6D670)
  (2R,3S)-homoisocitrate = cis-homoaconitate + H2O [RHEA:15485]

Sub-pathway: L-lysine from L-alpha-aminoadipate (fungal route)
Step 1 of 3: L-aminoadipate-semialdehyde dehydrogenase (EC 1.2.1.31); L-2-aminoadipate reductase (EC 1.2.1.95). Genes: FMUND_2815 (A0A8H5Z1D8)
  (S)-2-amino-6-oxohexanoate + NAD(+) + H2O = L-2-aminoadipate + NADH + 2 H(+) [RHEA:12308]
  (S)-2-amino-6-oxohexanoate + NADP(+) + H2O = L-2-aminoadipate + NADPH + 2 H(+) [RHEA:12304]
  (S)-2-amino-6-oxohexanoate + AMP + diphosphate + NADP(+) = L-2-aminoadipate + NADPH + ATP + H(+) [RHEA:46936]
Step 3 of 3: saccharopine dehydrogenase (NAD(+), L-lysine-forming) (EC 1.5.1.7). Genes: FMUND_12818 (A0A8H5Y299)
  L-saccharopine + NAD(+) + H2O = L-lysine + 2-oxoglutarate + NADH + H(+) [RHEA:12440]
